L-methionine biosynthesis via de novo pathway in Dolosicoccus paucivorans

Class: Amino-acid biosynthesis. Proteins placed by automatic annotation (unreviewed entries).

Sub-pathway: L-homoserine from L-aspartate
Step 1 of 3: aspartate kinase (EC 2.7.2.4). Genes: CJ205_05195 (A0A1G8KUC3)
  L-aspartate + ATP = 4-phospho-L-aspartate + ADP [RHEA:23776]
Step 2 of 3: aspartate-semialdehyde dehydrogenase (EC 1.2.1.11). Genes: asd (CJ205_06785, A0A2N6SLR0)
  L-aspartate 4-semialdehyde + phosphate + NADP(+) = 4-phospho-L-aspartate + NADPH + H(+) [RHEA:24284]
Step 3 of 3: homoserine dehydrogenase (EC 1.1.1.3). Genes: CJ205_05190 (A0A2N6SMF5)
  L-homoserine + NADP(+) = L-aspartate 4-semialdehyde + NADPH + H(+) [RHEA:15761]

Sub-pathway: O-acetyl-L-homoserine from L-homoserine
Step 1 of 1: homoserine O-acetyltransferase (EC 2.3.1.31). Genes: metAA (CJ205_06495, A0A2N6SLU6)
  L-homoserine + acetyl-CoA = O-acetyl-L-homoserine + CoA [RHEA:13701]
